A KEGG organism pathway
Organism: Shewanella aegiceratis (Prokaryotes > Bacteria > other Gammaproteobacteria > Shewanella)
Derived from the reference map by orthology, which does not show that the pathway is active here.

## Genes
  K0H80_04195: peptidylprolyl isomerase [K03767; EC 5.2.1.8]
  K0H80_14750: peptidyl-prolyl cis-trans isomerase [K03767; EC 5.2.1.8]

Name of this pathway: Viral life cycle - HIV-1 - Shewanella aegiceratis
KEGG pathway saeg03250
Class: Genetic Information Processing > Information processing in viruses
